TCA cycle in Wansuia hejianensis NSJ-29

Genome GCF_014337215.1 (Clostridia); 10 of 16 orthologous groups present.

- GltA, Citrate synthase (COG0372; EC 2.3.3.16): H9Q79_RS03015 (WP_249329165.1, 453 aa), H9Q79_RS06430 (WP_118646881.1, 453 aa)
  oxaloacetate + acetyl-CoA + H2O = citrate + CoA + H(+)
- AcnA, Aconitase A (COG1048; EC 4.2.1.3): H9Q79_RS13070 (WP_118648333.1, 761 aa)
  citrate = D-threo-isocitrate
- Icd, Isocitrate dehydrogenase (COG0538; EC 1.1.1.42): H9Q79_RS04345 (WP_118642772.1, 404 aa)
  D-threo-isocitrate + NADP(+) = 2-oxoglutarate + CO2 + NADPH
- LeuB, Isocitrate dehydrogenase (COG0473; EC 1.1.1.42): H9Q79_RS02005 (WP_118642440.1, 360 aa)
  D-threo-isocitrate + NADP(+) = 2-oxoglutarate + CO2 + NADPH
- SucD, Succinyl-CoA synthetase, alpha subunit (COG0074; EC 6.2.1.5): H9Q79_RS03350 (WP_249329191.1, 289 aa)
  succinate + ATP + CoA = succinyl-CoA + ADP + phosphate
- SucC, Succinyl-CoA synthetase, beta subunit (COG0045; EC 6.2.1.5): H9Q79_RS03345 (WP_249329190.1, 379 aa)
  succinate + ATP + CoA = succinyl-CoA + ADP + phosphate
- TtdA, Fumarate hydratase class I, N-terminal domain (COG1951; EC 4.2.1.2): H9Q79_RS13980 (WP_249329727.1, 265 aa)
  (S)-malate = fumarate + H2O
- FumA, Fumarate hydratase class I, C-terminal domain (COG1838; EC 4.2.1.2): H9Q79_RS13985 (WP_249329728.1, 185 aa)
  (S)-malate = fumarate + H2O
- Mdh, Malate dehydrogenase (COG0039; EC 1.1.1.37): H9Q79_RS07060 (WP_249329523.1, 314 aa)
  (S)-malate + NAD(+) = oxaloacetate + NADH + H(+)
- AllD, Malate dehydrogenase (COG2055; EC 1.1.1.37): H9Q79_RS05200 (WP_118643709.1, 369 aa)
  (S)-malate + NAD(+) = oxaloacetate + NADH + H(+)
Not found in this genome: AcnB (COG1049), IcdM (COG2838), SucA (COG0567), SdhA (COG1053), SdhB/FrdB (COG0479), FumC (COG0114)
